Organism: Oryza sativa ssp. japonica
Source: MapMan bin assignment (PLAZA 5.0)

Genes assigned to this bin (1):
- LOC4339576 (MACPF domain-containing protein NSL1)

MapMan bin: Multi-process regulation > Programmed Cell Death (PCD) system > PCD regulatory protein (NSL1)
Identifier: 27.2.12
Parent bin: Multi-process regulation > Programmed Cell Death (PCD) system
